Tricarboxylic acid cycle in Streptosporangium subroseum

Class: Carbohydrate metabolism. Proteins placed by automatic annotation (unreviewed entries).

Sub-pathway: (S)-malate from fumarate
Step 1 of 1: fumarate hydratase (EC 4.2.1.2). Genes: fumC (SAMN05216276_1005180, A0A239CFF1), fumC (SAMN05216276_106445, A0A239NQC6)
  (S)-malate = fumarate + H2O [RHEA:12460]

Sub-pathway: isocitrate from oxaloacetate
Step 1 of 2: citrate synthase (unknown stereospecificity) (EC 2.3.3.16); citrate (Si)-synthase (EC 2.3.3.1). Genes: SAMN05216276_104910 (A0A239N111)
  oxaloacetate + acetyl-CoA + H2O = citrate + CoA + H(+) [RHEA:16845]
Step 2 of 2: aconitate hydratase (EC 4.2.1.3). Genes: SAMN05216276_100573 (A0A239C8Y7)
  citrate = D-threo-isocitrate [RHEA:10336]

Sub-pathway: succinyl-CoA from 2-oxoglutarate (dehydrogenase route)
Step 1 of 1: dihydrolipoyllysine-residue succinyltransferase (EC 2.3.1.61); oxoglutarate dehydrogenase (succinyl-transferring) (EC 1.2.4.2). Genes: SAMN05216276_107915 (A0A239P263)
  N(6)-[(R)-dihydrolipoyl]-L-lysyl-[protein] + succinyl-CoA = N(6)-[(R)-S(8)-succinyldihydrolipoyl]-L-lysyl-[protein] + CoA [RHEA:15213]
  N(6)-[(R)-lipoyl]-L-lysyl-[protein] + 2-oxoglutarate + H(+) = N(6)-[(R)-S(8)-succinyldihydrolipoyl]-L-lysyl-[protein] + CO2 [RHEA:12188]

Sub-pathway: succinate from succinyl-CoA (ligase route)
Step 1 of 1: succinate--CoA ligase (ADP-forming) (EC 6.2.1.5). Genes: SAMN05216276_1022115 (A0A239JF64), SAMN05216276_10231 (A0A239JI76)
  succinate + ATP + CoA = succinyl-CoA + ADP + phosphate [RHEA:17661]
Step 1 of 1: succinate--CoA ligase (ADP-forming) (EC 6.2.1.5); succinate--CoA ligase (GDP-forming) (EC 6.2.1.4). Genes: sucC (SAMN05216276_10232, A0A239JGZ3), sucC (SAMN05216276_1022114, A0A239JH87)
  succinate + ATP + CoA = succinyl-CoA + ADP + phosphate [RHEA:17661]
  GTP + succinate + CoA = succinyl-CoA + GDP + phosphate [RHEA:22120]

Not placed at a step:
Other members. Genes: SAMN05216276_1001272 (A0A239ACZ8), SAMN05216276_105211 (A0A239N796)
